germacrene biosynthesis

Organism: Phyllostachys edulis
Source: MosobambooCyc enzyme list, placed on PMN pathways by enzyme name (computationally predicted pathway/genome database)

Reaction steps:
1. (2E,6E)-farnesyl diphosphate => (E,E)-germacrene B + diphosphate (EC 4.2.3.71; RXN-8553)
   enzyme: germacrene B synthase, encoded by PH02Gene09149, PH02Gene09151, PH02Gene09152, PH02Gene09155, PH02Gene26515, PH02Gene50914
2. (2E,6E)-farnesyl diphosphate => germacrene C + diphosphate (EC 4.2.3.60; RXN-8561)
   enzyme: germacrene C synthase, encoded by PH02Gene41599, PH02Gene48178
3. (2E,6E)-farnesyl diphosphate => (-)-germacrene D + diphosphate (EC 4.2.3.75; RXN-8562)
   enzyme: (+)-germacrene D synthase, encoded by PH02Gene09149, PH02Gene09151, PH02Gene09152, PH02Gene09155, PH02Gene26515, PH02Gene50914
   enzyme: germacrene D synthase, encoded by PH02Gene41599, PH02Gene48178
4. (2E,6E)-farnesyl diphosphate => (+)-germacrene D + diphosphate (EC 4.2.3.77; RXN-8939)
   enzyme: (+)-germacrene D synthase, encoded by PH02Gene09149, PH02Gene09151, PH02Gene09152, PH02Gene09155, PH02Gene26515, PH02Gene50914
   enzyme: germacrene D synthase, encoded by PH02Gene41599, PH02Gene48178
5. (2E,6E)-farnesyl diphosphate => (+)-(R)-germacrene-A + diphosphate (EC 4.2.3.23; RXN-11527)
   no enzyme is linked to this step in the database

Genes (8): PH02Gene09149, PH02Gene09151, PH02Gene09152, PH02Gene09155, PH02Gene26515, PH02Gene50914, PH02Gene41599, PH02Gene48178

Identifier: PWY-5733
Synonyms: germacrene pathway
Pathway class: Sesquiterpenoid Biosynthesis
Linked pathways: germacrene A -> costunolide biosynthesis I; (2E,6E)-farnesyl diphosphate -> trans, trans-farnesyl diphosphate biosynthesis
Expected taxonomic range: Magnoliopsida
Expected taxonomic range: Magnoliopsida
References: PMID 14756770, 16839518, 9701594, 12127586, 9482865, 12031443

Summary (from the reference record of this pathway):
Germacrenes are the bitter sesquiterpene olefins produced by a number of plants as compounds that possess antifeedant, antimicrobial and insecticidal properties and they are also insect pheromones. There are 4 known types of germacrenes, germacrene A, (E,E)-germacrene B, germacrene C, (-)-germacrene D, which are unstable due to their susceptibility to proton-induced cyclization towards α-selinen and β-selinene [PMID 9701594]. Most of these compounds can exist as enantiomers. germacrene A is postulated to be an intermediate bound to sesquiterpene cyclase in biosynthesis of patchoulol, aristolochene, capsidiol and vetispiradiene. (-)-germacrene D role in insect response studies shows that, the insect neurons targetting this compound, is highly selective for it amongst a host of similar compounds and conveys the significance of compounds as biological signals to the insects. Germacrene synthases, the specific sesquiterpene synthase that cyclizes (2E,6E)-farnesyl diphosphate into germacrenes have been isolated from a number of plants including, Solidago canadensis [PMID 12127586], Solanum lycopersicum [PMID 9482865], Lactuca sativa [PMID 12031443] and others. The enantiomeric-specific synthases produce different enantiomeric products [PMID 16839518]. The biosynthesis of these compounds involves stereoselective oxidizing enzymes that might be useful as catalysts in organic syntheses [PMID 9701594]. Active site modification and mutagenesis studies show that subtle changes in the active site residues are necessary for carrying out the synthesis of enantiomeric germacrenes [PMID 12127586].
